Organism: Cyclobacterium lianum. Proteins placed by automatic annotation (unreviewed entries).

Sub-pathway: 3-deoxy-D-manno-octulosonate from D-ribulose 5-phosphate
Step 2 of 3: 3-deoxy-8-phosphooctulonate synthase (EC 2.5.1.55). Genes: kdsA (SAMN04488057_11692, A0A1M7QD61)
  D-arabinose 5-phosphate + phosphoenolpyruvate + H2O = 3-deoxy-alpha-D-manno-2-octulosonate-8-phosphate + phosphate [RHEA:14053]

Pathway: 3-deoxy-D-manno-octulosonate biosynthesis (carbohydrate biosynthesis) in Cyclobacterium lianum.
